Regulon: AALP_AA4G042500 targets (part 1 of 2)
Species: Arabis alpina
Database: PlantRegMap
Method: promoter scan with the factor's binding motif, no further support

Genes with the motif in their promoter (3475):
AALP_AA1G000100 AALP_AA1G000600 AALP_AA1G002000 AALP_AA1G005700 AALP_AA1G005800 AALP_AA1G006500 AALP_AA1G006800 AALP_AA1G008700 AALP_AA1G011900 AALP_AA1G013200 AALP_AA1G014300 AALP_AA1G014900 AALP_AA1G015000 AALP_AA1G016500 AALP_AA1G018900 AALP_AA1G019100 AALP_AA1G019600 AALP_AA1G020400 AALP_AA1G020700 AALP_AA1G022600 AALP_AA1G022700 AALP_AA1G023500 AALP_AA1G023800 AALP_AA1G023900 AALP_AA1G024200
AALP_AA1G026800 AALP_AA1G028500 AALP_AA1G029800 AALP_AA1G030500 AALP_AA1G031400 AALP_AA1G031700 AALP_AA1G032000 AALP_AA1G033600 AALP_AA1G034000 AALP_AA1G036400 AALP_AA1G038000 AALP_AA1G039300 AALP_AA1G039600 AALP_AA1G040100 AALP_AA1G041400 AALP_AA1G041800 AALP_AA1G042800 AALP_AA1G045000 AALP_AA1G045300 AALP_AA1G046600 AALP_AA1G048500 AALP_AA1G049800 AALP_AA1G050000 AALP_AA1G050200 AALP_AA1G050700
AALP_AA1G051700 AALP_AA1G053500 AALP_AA1G053700 AALP_AA1G054300 AALP_AA1G054500 AALP_AA1G054600 AALP_AA1G054900 AALP_AA1G056500 AALP_AA1G056700 AALP_AA1G057400 AALP_AA1G057700 AALP_AA1G058900 AALP_AA1G060700 AALP_AA1G061200 AALP_AA1G061400 AALP_AA1G062200 AALP_AA1G063700 AALP_AA1G066900 AALP_AA1G067900 AALP_AA1G068900 AALP_AA1G069000 AALP_AA1G069500 AALP_AA1G070000 AALP_AA1G070200 AALP_AA1G071200
AALP_AA1G073100 AALP_AA1G073700 AALP_AA1G073800 AALP_AA1G073900 AALP_AA1G074300 AALP_AA1G076200 AALP_AA1G076700 AALP_AA1G078200 AALP_AA1G078500 AALP_AA1G079300 AALP_AA1G079800 AALP_AA1G081700 AALP_AA1G082000 AALP_AA1G082400 AALP_AA1G082500 AALP_AA1G082700 AALP_AA1G083200 AALP_AA1G083600 AALP_AA1G084500 AALP_AA1G084800 AALP_AA1G085800 AALP_AA1G086100 AALP_AA1G086300 AALP_AA1G086900 AALP_AA1G089200
AALP_AA1G089500 AALP_AA1G089600 AALP_AA1G090300 AALP_AA1G091000 AALP_AA1G091500 AALP_AA1G091700 AALP_AA1G093100 AALP_AA1G093900 AALP_AA1G094700 AALP_AA1G095200 AALP_AA1G095400 AALP_AA1G095600 AALP_AA1G096300 AALP_AA1G100200 AALP_AA1G101100 AALP_AA1G101200 AALP_AA1G101300 AALP_AA1G103300 AALP_AA1G105700 AALP_AA1G106400 AALP_AA1G106700 AALP_AA1G107100 AALP_AA1G107400 AALP_AA1G110700 AALP_AA1G110800
AALP_AA1G110900 AALP_AA1G111200 AALP_AA1G113100 AALP_AA1G113200 AALP_AA1G113300 AALP_AA1G113500 AALP_AA1G117100 AALP_AA1G117200 AALP_AA1G117400 AALP_AA1G118600 AALP_AA1G118800 AALP_AA1G121200 AALP_AA1G122100 AALP_AA1G122500 AALP_AA1G122600 AALP_AA1G124400 AALP_AA1G126900 AALP_AA1G128200 AALP_AA1G128300 AALP_AA1G128800 AALP_AA1G130000 AALP_AA1G130300 AALP_AA1G131200 AALP_AA1G133100 AALP_AA1G133800
AALP_AA1G135900 AALP_AA1G136000 AALP_AA1G136200 AALP_AA1G136700 AALP_AA1G138800 AALP_AA1G141800 AALP_AA1G142600 AALP_AA1G143600 AALP_AA1G144300 AALP_AA1G145600 AALP_AA1G145900 AALP_AA1G146100 AALP_AA1G147500 AALP_AA1G147900 AALP_AA1G148300 AALP_AA1G148500 AALP_AA1G151000 AALP_AA1G151100 AALP_AA1G151200 AALP_AA1G153000 AALP_AA1G153500 AALP_AA1G153700 AALP_AA1G154800 AALP_AA1G155900 AALP_AA1G156600
AALP_AA1G156700 AALP_AA1G157700 AALP_AA1G157800 AALP_AA1G157900 AALP_AA1G158000 AALP_AA1G158500 AALP_AA1G160700 AALP_AA1G162400 AALP_AA1G162700 AALP_AA1G162900 AALP_AA1G163100 AALP_AA1G163300 AALP_AA1G164000 AALP_AA1G164300 AALP_AA1G164800 AALP_AA1G164900 AALP_AA1G165600 AALP_AA1G166600 AALP_AA1G167500 AALP_AA1G167800 AALP_AA1G168400 AALP_AA1G168500 AALP_AA1G168800 AALP_AA1G168900 AALP_AA1G170100
AALP_AA1G171200 AALP_AA1G172300 AALP_AA1G173200 AALP_AA1G175400 AALP_AA1G175500 AALP_AA1G176700 AALP_AA1G177200 AALP_AA1G177300 AALP_AA1G177800 AALP_AA1G178500 AALP_AA1G178800 AALP_AA1G179100 AALP_AA1G179600 AALP_AA1G179900 AALP_AA1G181200 AALP_AA1G183000 AALP_AA1G183100 AALP_AA1G184200 AALP_AA1G184300 AALP_AA1G184900 AALP_AA1G185500 AALP_AA1G187100 AALP_AA1G189600 AALP_AA1G190300 AALP_AA1G191400
AALP_AA1G192300 AALP_AA1G193300 AALP_AA1G196900 AALP_AA1G197300 AALP_AA1G198400 AALP_AA1G198900 AALP_AA1G201600 AALP_AA1G202200 AALP_AA1G202800 AALP_AA1G203500 AALP_AA1G204400 AALP_AA1G204500 AALP_AA1G205200 AALP_AA1G205500 AALP_AA1G205600 AALP_AA1G206400 AALP_AA1G206500 AALP_AA1G207600 AALP_AA1G209400 AALP_AA1G210400 AALP_AA1G211200 AALP_AA1G211800 AALP_AA1G212800 AALP_AA1G213200 AALP_AA1G214300
AALP_AA1G215300 AALP_AA1G217000 AALP_AA1G219200 AALP_AA1G222100 AALP_AA1G222300 AALP_AA1G222800 AALP_AA1G223200 AALP_AA1G223600 AALP_AA1G224700 AALP_AA1G226500 AALP_AA1G227000 AALP_AA1G228800 AALP_AA1G230000 AALP_AA1G230200 AALP_AA1G230800 AALP_AA1G230900 AALP_AA1G232400 AALP_AA1G232700 AALP_AA1G233000 AALP_AA1G234900 AALP_AA1G235100 AALP_AA1G236800 AALP_AA1G236900 AALP_AA1G238100 AALP_AA1G239800
AALP_AA1G240400 AALP_AA1G240900 AALP_AA1G241400 AALP_AA1G243100 AALP_AA1G243400 AALP_AA1G244200 AALP_AA1G244700 AALP_AA1G245400 AALP_AA1G246200 AALP_AA1G246300 AALP_AA1G246800 AALP_AA1G247000 AALP_AA1G247400 AALP_AA1G247800 AALP_AA1G248100 AALP_AA1G248700 AALP_AA1G249100 AALP_AA1G249400 AALP_AA1G250700 AALP_AA1G251100 AALP_AA1G253000 AALP_AA1G256100 AALP_AA1G256900 AALP_AA1G258600 AALP_AA1G260800
AALP_AA1G261000 AALP_AA1G261100 AALP_AA1G262400 AALP_AA1G262700 AALP_AA1G263700 AALP_AA1G263800 AALP_AA1G263900 AALP_AA1G264700 AALP_AA1G265500 AALP_AA1G267600 AALP_AA1G268300 AALP_AA1G269100 AALP_AA1G269300 AALP_AA1G269600 AALP_AA1G270300 AALP_AA1G271800 AALP_AA1G273300 AALP_AA1G273600 AALP_AA1G275100 AALP_AA1G275700 AALP_AA1G275900 AALP_AA1G276900 AALP_AA1G277600 AALP_AA1G279300 AALP_AA1G279600
AALP_AA1G281000 AALP_AA1G281600 AALP_AA1G282100 AALP_AA1G282200 AALP_AA1G284500 AALP_AA1G284700 AALP_AA1G285300 AALP_AA1G285500 AALP_AA1G286000 AALP_AA1G288400 AALP_AA1G289300 AALP_AA1G289700 AALP_AA1G290000 AALP_AA1G291300 AALP_AA1G291500 AALP_AA1G291700 AALP_AA1G292800 AALP_AA1G293300 AALP_AA1G293600 AALP_AA1G294500 AALP_AA1G294900 AALP_AA1G296900 AALP_AA1G297400 AALP_AA1G298600 AALP_AA1G299400
AALP_AA1G299800 AALP_AA1G301300 AALP_AA1G301500 AALP_AA1G304200 AALP_AA1G304300 AALP_AA1G304400 AALP_AA1G305300 AALP_AA1G306100 AALP_AA1G308100 AALP_AA1G309400 AALP_AA1G309500 AALP_AA1G310500 AALP_AA1G310900 AALP_AA1G311000 AALP_AA1G311200 AALP_AA1G311700 AALP_AA1G311800 AALP_AA1G312100 AALP_AA1G312900 AALP_AA1G313800 AALP_AA1G314600 AALP_AA1G314900 AALP_AA1G316900 AALP_AA1G317500 AALP_AA1G317700
AALP_AA1G318000 AALP_AA1G320900 AALP_AA1G321600 AALP_AA1G325000 AALP_AA1G325200 AALP_AA1G326200 AALP_AA1G326400 AALP_AA1G326500 AALP_AA1G327600 AALP_AA1G328900 AALP_AA1G329900 AALP_AA1G330200 AALP_AA1G330900 AALP_AA1G331600 AALP_AA1G331800 AALP_AA1G332000 AALP_AA1G332100 AALP_AA1G332800 AALP_AA1G333700 AALP_AA1G335000 AALP_AA1G335200 AALP_AA1G335600 AALP_AA1G335900 AALP_AA1G336200 AALP_AA1G337500
AALP_AA1G338100 AALP_AA1G338200 AALP_AA1G338300 AALP_AA1G338600 AALP_AA1G338900 AALP_AA1G339200 AALP_AA1G342400 AALP_AA1G342700 AALP_AA1G343300 AALP_AA1G344300 AALP_AA1G345300 AALP_AA1G345600 AALP_AA1G345700 AALP_AA1G347500 AALP_AA1G347900 AALP_AA1G348300 AALP_AA1G349100 AALP_AA1G349300 AALP_AA1G350100 AALP_AA2G000600 AALP_AA2G001100 AALP_AA2G001300 AALP_AA2G005300 AALP_AA2G006400 AALP_AA2G006700
AALP_AA2G007100 AALP_AA2G007200 AALP_AA2G008100 AALP_AA2G008300 AALP_AA2G008600 AALP_AA2G009000 AALP_AA2G009200 AALP_AA2G012400 AALP_AA2G012700 AALP_AA2G015300 AALP_AA2G016100 AALP_AA2G017100 AALP_AA2G017200 AALP_AA2G017300 AALP_AA2G017700 AALP_AA2G018600 AALP_AA2G018700 AALP_AA2G018800 AALP_AA2G020400 AALP_AA2G021200 AALP_AA2G021500 AALP_AA2G021600 AALP_AA2G022400 AALP_AA2G022600 AALP_AA2G023400
AALP_AA2G025800 AALP_AA2G027500 AALP_AA2G028700 AALP_AA2G028800 AALP_AA2G029500 AALP_AA2G029800 AALP_AA2G030600 AALP_AA2G032300 AALP_AA2G032700 AALP_AA2G033100 AALP_AA2G033500 AALP_AA2G033600 AALP_AA2G033800 AALP_AA2G034200 AALP_AA2G034300 AALP_AA2G034800 AALP_AA2G034900 AALP_AA2G035800 AALP_AA2G036900 AALP_AA2G037900 AALP_AA2G039600 AALP_AA2G041600 AALP_AA2G042300 AALP_AA2G043200 AALP_AA2G045100
AALP_AA2G045400 AALP_AA2G047700 AALP_AA2G048000 AALP_AA2G048100 AALP_AA2G050800 AALP_AA2G052100 AALP_AA2G052300 AALP_AA2G052500 AALP_AA2G053900 AALP_AA2G054100 AALP_AA2G054500 AALP_AA2G055200 AALP_AA2G055600 AALP_AA2G057400 AALP_AA2G058100 AALP_AA2G059300 AALP_AA2G061500 AALP_AA2G061800 AALP_AA2G062800 AALP_AA2G063500 AALP_AA2G063800 AALP_AA2G064100 AALP_AA2G064300 AALP_AA2G064700 AALP_AA2G065400
AALP_AA2G065600 AALP_AA2G069200 AALP_AA2G069700 AALP_AA2G070200 AALP_AA2G070800 AALP_AA2G071100 AALP_AA2G071300 AALP_AA2G071600 AALP_AA2G071900 AALP_AA2G072200 AALP_AA2G072300 AALP_AA2G073000 AALP_AA2G073100 AALP_AA2G075100 AALP_AA2G076300 AALP_AA2G076700 AALP_AA2G076900 AALP_AA2G078900 AALP_AA2G079600 AALP_AA2G081500 AALP_AA2G082100 AALP_AA2G082800 AALP_AA2G083500 AALP_AA2G083800 AALP_AA2G083900
AALP_AA2G084000 AALP_AA2G084900 AALP_AA2G085700 AALP_AA2G086200 AALP_AA2G086500 AALP_AA2G086800 AALP_AA2G087700 AALP_AA2G087800 AALP_AA2G088300 AALP_AA2G088900 AALP_AA2G089100 AALP_AA2G089400 AALP_AA2G090900 AALP_AA2G092900 AALP_AA2G093300 AALP_AA2G095300 AALP_AA2G096800 AALP_AA2G096900 AALP_AA2G097000 AALP_AA2G097500 AALP_AA2G098000 AALP_AA2G098300 AALP_AA2G101100 AALP_AA2G102100 AALP_AA2G102200
AALP_AA2G103000 AALP_AA2G103100 AALP_AA2G104100 AALP_AA2G104200 AALP_AA2G105000 AALP_AA2G105800 AALP_AA2G106400 AALP_AA2G107800 AALP_AA2G108200 AALP_AA2G109400 AALP_AA2G110000 AALP_AA2G112000 AALP_AA2G112600 AALP_AA2G112700 AALP_AA2G112800 AALP_AA2G112900 AALP_AA2G113700 AALP_AA2G116400 AALP_AA2G117600 AALP_AA2G118800 AALP_AA2G119200 AALP_AA2G119800 AALP_AA2G119900 AALP_AA2G120600 AALP_AA2G122100
AALP_AA2G123300 AALP_AA2G123900 AALP_AA2G124800 AALP_AA2G125100 AALP_AA2G125200 AALP_AA2G127100 AALP_AA2G128000 AALP_AA2G128900 AALP_AA2G129900 AALP_AA2G130000 AALP_AA2G130100 AALP_AA2G131900 AALP_AA2G132200 AALP_AA2G133000 AALP_AA2G133100 AALP_AA2G133500 AALP_AA2G135400 AALP_AA2G137500 AALP_AA2G137600 AALP_AA2G140000 AALP_AA2G140300 AALP_AA2G140700 AALP_AA2G140800 AALP_AA2G143600 AALP_AA2G144800
AALP_AA2G146300 AALP_AA2G146600 AALP_AA2G147400 AALP_AA2G148000 AALP_AA2G149300 AALP_AA2G150200 AALP_AA2G150400 AALP_AA2G151000 AALP_AA2G153300 AALP_AA2G153400 AALP_AA2G154500 AALP_AA2G155600 AALP_AA2G156600 AALP_AA2G160200 AALP_AA2G160700 AALP_AA2G163100 AALP_AA2G165000 AALP_AA2G165200 AALP_AA2G166400 AALP_AA2G166800 AALP_AA2G166900 AALP_AA2G169200 AALP_AA2G169300 AALP_AA2G171400 AALP_AA2G172300
AALP_AA2G172900 AALP_AA2G173200 AALP_AA2G173300 AALP_AA2G173700 AALP_AA2G174000 AALP_AA2G174100 AALP_AA2G174400 AALP_AA2G175100 AALP_AA2G175800 AALP_AA2G178000 AALP_AA2G178700 AALP_AA2G179900 AALP_AA2G180400 AALP_AA2G180500 AALP_AA2G181000 AALP_AA2G182000 AALP_AA2G182700 AALP_AA2G183400 AALP_AA2G184200 AALP_AA2G184400 AALP_AA2G184900 AALP_AA2G185500 AALP_AA2G185800 AALP_AA2G186400 AALP_AA2G188900
AALP_AA2G189400 AALP_AA2G190000 AALP_AA2G190900 AALP_AA2G191900 AALP_AA2G192100 AALP_AA2G193200 AALP_AA2G193800 AALP_AA2G194100 AALP_AA2G194200 AALP_AA2G195000 AALP_AA2G195700 AALP_AA2G196100 AALP_AA2G196900 AALP_AA2G197700 AALP_AA2G197900 AALP_AA2G198500 AALP_AA2G199500 AALP_AA2G199900 AALP_AA2G200000 AALP_AA2G200900 AALP_AA2G202600 AALP_AA2G205300 AALP_AA2G205900 AALP_AA2G206300 AALP_AA2G206500
AALP_AA2G207600 AALP_AA2G207900 AALP_AA2G208300 AALP_AA2G208600 AALP_AA2G208700 AALP_AA2G209500 AALP_AA2G210700 AALP_AA2G210900 AALP_AA2G211300 AALP_AA2G213600 AALP_AA2G214400 AALP_AA2G215400 AALP_AA2G215900 AALP_AA2G217700 AALP_AA2G218300 AALP_AA2G219000 AALP_AA2G219500 AALP_AA2G220600 AALP_AA2G221000 AALP_AA2G221700 AALP_AA2G222900 AALP_AA2G223300 AALP_AA2G223600 AALP_AA2G226300 AALP_AA2G227000
AALP_AA2G231800 AALP_AA2G233900 AALP_AA2G234000 AALP_AA2G234100 AALP_AA2G240800 AALP_AA2G241400 AALP_AA2G241500 AALP_AA2G242500 AALP_AA2G243000 AALP_AA2G244600 AALP_AA2G245000 AALP_AA2G246000 AALP_AA2G247600 AALP_AA2G247700 AALP_AA2G247900 AALP_AA2G248200 AALP_AA2G249800 AALP_AA2G251000 AALP_AA2G251200 AALP_AA2G252100 AALP_AA2G252800 AALP_AA2G253500 AALP_AA2G254400 AALP_AA2G256200 AALP_AA2G256400
AALP_AA2G257300 AALP_AA2G257500 AALP_AA2G257600 AALP_AA2G259200 AALP_AA2G260300 AALP_AA2G261200 AALP_AA2G261300 AALP_AA3G000200 AALP_AA3G000300 AALP_AA3G000500 AALP_AA3G005700 AALP_AA3G005800 AALP_AA3G007100 AALP_AA3G007700 AALP_AA3G008500 AALP_AA3G008800 AALP_AA3G010300 AALP_AA3G010400 AALP_AA3G012700 AALP_AA3G014700 AALP_AA3G014900 AALP_AA3G015500 AALP_AA3G017000 AALP_AA3G017400 AALP_AA3G017500
AALP_AA3G019200 AALP_AA3G021100 AALP_AA3G021400 AALP_AA3G021600 AALP_AA3G021700 AALP_AA3G023400 AALP_AA3G024000 AALP_AA3G024100 AALP_AA3G024800 AALP_AA3G026600 AALP_AA3G029000 AALP_AA3G029500 AALP_AA3G031800 AALP_AA3G032300 AALP_AA3G032400 AALP_AA3G032900 AALP_AA3G035200 AALP_AA3G035400 AALP_AA3G035800 AALP_AA3G036200 AALP_AA3G038300 AALP_AA3G038400 AALP_AA3G038500 AALP_AA3G039500 AALP_AA3G040300
AALP_AA3G040400 AALP_AA3G041000 AALP_AA3G044400 AALP_AA3G044800 AALP_AA3G047000 AALP_AA3G050000 AALP_AA3G050300 AALP_AA3G050400 AALP_AA3G050700 AALP_AA3G051600 AALP_AA3G053300 AALP_AA3G053800 AALP_AA3G054700 AALP_AA3G055600 AALP_AA3G055900 AALP_AA3G059400 AALP_AA3G061700 AALP_AA3G062300 AALP_AA3G063500 AALP_AA3G063600 AALP_AA3G065500 AALP_AA3G065900 AALP_AA3G066000 AALP_AA3G066900 AALP_AA3G067000
AALP_AA3G068000 AALP_AA3G069000 AALP_AA3G069600 AALP_AA3G069800 AALP_AA3G070800 AALP_AA3G072000 AALP_AA3G072400 AALP_AA3G072900 AALP_AA3G073200 AALP_AA3G073300 AALP_AA3G073500 AALP_AA3G074700 AALP_AA3G075500 AALP_AA3G078000 AALP_AA3G078300 AALP_AA3G078600 AALP_AA3G078700 AALP_AA3G078800 AALP_AA3G079800 AALP_AA3G080900 AALP_AA3G081200 AALP_AA3G081700 AALP_AA3G081800 AALP_AA3G082200 AALP_AA3G083500
AALP_AA3G084300 AALP_AA3G084700 AALP_AA3G085100 AALP_AA3G085200 AALP_AA3G086000 AALP_AA3G086400 AALP_AA3G086500 AALP_AA3G087400 AALP_AA3G087600 AALP_AA3G087800 AALP_AA3G088600 AALP_AA3G089000 AALP_AA3G089700 AALP_AA3G090000 AALP_AA3G090400 AALP_AA3G092100 AALP_AA3G092200 AALP_AA3G093200 AALP_AA3G095100 AALP_AA3G096800 AALP_AA3G097000 AALP_AA3G098500 AALP_AA3G098600 AALP_AA3G099400 AALP_AA3G100500
AALP_AA3G101400 AALP_AA3G101800 AALP_AA3G102000 AALP_AA3G104300 AALP_AA3G105500 AALP_AA3G105700 AALP_AA3G106600 AALP_AA3G106700 AALP_AA3G107600 AALP_AA3G107900 AALP_AA3G110500 AALP_AA3G110900 AALP_AA3G112300 AALP_AA3G112900 AALP_AA3G113600 AALP_AA3G113700 AALP_AA3G114400 AALP_AA3G114900 AALP_AA3G115200 AALP_AA3G115500 AALP_AA3G118800 AALP_AA3G119400 AALP_AA3G119500 AALP_AA3G119600 AALP_AA3G121300
AALP_AA3G122100 AALP_AA3G122200 AALP_AA3G123500 AALP_AA3G125200 AALP_AA3G126100 AALP_AA3G127200 AALP_AA3G128100 AALP_AA3G128800 AALP_AA3G129200 AALP_AA3G129600 AALP_AA3G130200 AALP_AA3G131100 AALP_AA3G131600 AALP_AA3G131700 AALP_AA3G131800 AALP_AA3G131900 AALP_AA3G132200 AALP_AA3G133400 AALP_AA3G133900 AALP_AA3G134100 AALP_AA3G134200 AALP_AA3G134700 AALP_AA3G135800 AALP_AA3G137500 AALP_AA3G137900
AALP_AA3G138500 AALP_AA3G139100 AALP_AA3G139800 AALP_AA3G141700 AALP_AA3G144300 AALP_AA3G144500 AALP_AA3G144700 AALP_AA3G144900 AALP_AA3G145000 AALP_AA3G145900 AALP_AA3G147000 AALP_AA3G149000 AALP_AA3G149100 AALP_AA3G149400 AALP_AA3G149700 AALP_AA3G150100 AALP_AA3G150300 AALP_AA3G151800 AALP_AA3G154100 AALP_AA3G154700 AALP_AA3G157000 AALP_AA3G157700 AALP_AA3G159200 AALP_AA3G160200 AALP_AA3G160300
AALP_AA3G160400 AALP_AA3G160500 AALP_AA3G161000 AALP_AA3G161500 AALP_AA3G161900 AALP_AA3G163000 AALP_AA3G163500 AALP_AA3G163800 AALP_AA3G164000 AALP_AA3G164700 AALP_AA3G164900 AALP_AA3G165300 AALP_AA3G166500 AALP_AA3G166800 AALP_AA3G167500 AALP_AA3G167900 AALP_AA3G168000 AALP_AA3G168300 AALP_AA3G168500 AALP_AA3G168600 AALP_AA3G169800 AALP_AA3G170800 AALP_AA3G171100 AALP_AA3G171200 AALP_AA3G171600
AALP_AA3G173400 AALP_AA3G175700 AALP_AA3G176400 AALP_AA3G177200 AALP_AA3G177600 AALP_AA3G178500 AALP_AA3G178700 AALP_AA3G178900 AALP_AA3G179200 AALP_AA3G179300 AALP_AA3G181400 AALP_AA3G181700 AALP_AA3G182100 AALP_AA3G183000 AALP_AA3G183300 AALP_AA3G183600 AALP_AA3G185700 AALP_AA3G187500 AALP_AA3G187600 AALP_AA3G187800 AALP_AA3G188400 AALP_AA3G188500 AALP_AA3G188700 AALP_AA3G189500 AALP_AA3G189600
AALP_AA3G190100 AALP_AA3G191000 AALP_AA3G192600 AALP_AA3G194000 AALP_AA3G198200 AALP_AA3G199900 AALP_AA3G200100 AALP_AA3G203500 AALP_AA3G203600 AALP_AA3G203700 AALP_AA3G204600 AALP_AA3G206200 AALP_AA3G207300 AALP_AA3G207400 AALP_AA3G207500 AALP_AA3G207600 AALP_AA3G207800 AALP_AA3G208800 AALP_AA3G209200 AALP_AA3G210100 AALP_AA3G210600 AALP_AA3G212500 AALP_AA3G212800 AALP_AA3G213400 AALP_AA3G213700
AALP_AA3G213800 AALP_AA3G213900 AALP_AA3G214100 AALP_AA3G214600 AALP_AA3G214700 AALP_AA3G215600 AALP_AA3G215900 AALP_AA3G218500 AALP_AA3G218700 AALP_AA3G218800 AALP_AA3G218900 AALP_AA3G219300 AALP_AA3G219700 AALP_AA3G220200 AALP_AA3G221500 AALP_AA3G221800 AALP_AA3G222300 AALP_AA3G222900 AALP_AA3G223900 AALP_AA3G225000 AALP_AA3G227600 AALP_AA3G228200 AALP_AA3G228700 AALP_AA3G228800 AALP_AA3G229500
AALP_AA3G229700 AALP_AA3G230300 AALP_AA3G231000 AALP_AA3G231200 AALP_AA3G231400 AALP_AA3G231900 AALP_AA3G232300 AALP_AA3G232400 AALP_AA3G232500 AALP_AA3G232600 AALP_AA3G232700 AALP_AA3G233400 AALP_AA3G234300 AALP_AA3G234700 AALP_AA3G235400 AALP_AA3G235700 AALP_AA3G239600 AALP_AA3G240100 AALP_AA3G241100 AALP_AA3G241900 AALP_AA3G242200 AALP_AA3G243200 AALP_AA3G244700 AALP_AA3G245400 AALP_AA3G245700
AALP_AA3G246100 AALP_AA3G248600 AALP_AA3G249200 AALP_AA3G249900 AALP_AA3G250500 AALP_AA3G250600 AALP_AA3G251200 AALP_AA3G252400 AALP_AA3G252700 AALP_AA3G252900 AALP_AA3G253300 AALP_AA3G254000 AALP_AA3G254100 AALP_AA3G254800 AALP_AA3G255800 AALP_AA3G255900 AALP_AA3G256600 AALP_AA3G257000 AALP_AA3G257200 AALP_AA3G258500 AALP_AA3G259800 AALP_AA3G260200 AALP_AA3G260400 AALP_AA3G262100 AALP_AA3G262200
AALP_AA3G262300 AALP_AA3G262500 AALP_AA3G264100 AALP_AA3G265300 AALP_AA3G265400 AALP_AA3G265500 AALP_AA3G266900 AALP_AA3G267100 AALP_AA3G267400 AALP_AA3G267700 AALP_AA3G268600 AALP_AA3G268900 AALP_AA3G272500 AALP_AA3G273100 AALP_AA3G273500 AALP_AA3G273700 AALP_AA3G273800 AALP_AA3G275400 AALP_AA3G276800 AALP_AA3G277200 AALP_AA3G277500 AALP_AA3G279900 AALP_AA3G281000 AALP_AA3G281500 AALP_AA3G282000
AALP_AA3G282300 AALP_AA3G283900 AALP_AA3G285400 AALP_AA3G286600 AALP_AA3G286900 AALP_AA3G288800 AALP_AA3G289100 AALP_AA3G289500 AALP_AA3G290400 AALP_AA3G291000 AALP_AA3G291200 AALP_AA3G291600 AALP_AA3G291700 AALP_AA3G292100 AALP_AA3G293300 AALP_AA3G294200 AALP_AA3G294700 AALP_AA3G295200 AALP_AA3G297400 AALP_AA3G297900 AALP_AA3G298300 AALP_AA3G298600 AALP_AA3G299100 AALP_AA3G299800 AALP_AA3G300500
AALP_AA3G301200 AALP_AA3G302900 AALP_AA3G303500 AALP_AA3G303800 AALP_AA3G304500 AALP_AA3G305000 AALP_AA3G305300 AALP_AA3G306500 AALP_AA3G306600 AALP_AA3G309300 AALP_AA3G309400 AALP_AA3G310100 AALP_AA3G310200 AALP_AA3G311800 AALP_AA3G312100 AALP_AA3G312300 AALP_AA3G312800 AALP_AA3G313800 AALP_AA3G313900 AALP_AA3G314200 AALP_AA3G314900 AALP_AA3G316100 AALP_AA3G317600 AALP_AA3G321000 AALP_AA3G322700
AALP_AA3G322900 AALP_AA3G323300 AALP_AA3G323400 AALP_AA3G324400 AALP_AA3G325000 AALP_AA3G325500 AALP_AA3G325900 AALP_AA3G327100 AALP_AA3G327500 AALP_AA3G327800 AALP_AA3G328300 AALP_AA3G328600 AALP_AA3G329500 AALP_AA3G331300 AALP_AA3G331900 AALP_AA3G332000 AALP_AA3G332200 AALP_AA3G332400 AALP_AA3G332700 AALP_AA3G334200 AALP_AA3G334800 AALP_AA3G335000 AALP_AA3G335600 AALP_AA3G335800 AALP_AA3G337500
AALP_AA3G339200 AALP_AA3G340100 AALP_AA3G341100 AALP_AA3G342000 AALP_AA3G342300 AALP_AA3G342400 AALP_AA3G342900 AALP_AA3G343700 AALP_AA3G344200 AALP_AA3G345800 AALP_AA3G347500 AALP_AA3G348100 AALP_AA3G349700 AALP_AA3G350000 AALP_AA3G350300 AALP_AA3G350700 AALP_AA3G350900 AALP_AA3G352500 AALP_AA3G352800 AALP_AA3G353000 AALP_AA3G354000 AALP_AA3G355400 AALP_AA3G357800 AALP_AA3G360000 AALP_AA3G360100
AALP_AA3G360700 AALP_AA3G362400 AALP_AA3G362900 AALP_AA3G363700 AALP_AA3G364400 AALP_AA3G364500 AALP_AA3G365600 AALP_AA3G366000 AALP_AA3G366400 AALP_AA3G369700 AALP_AA3G370800 AALP_AA3G370900 AALP_AA3G373700 AALP_AA3G375100 AALP_AA3G376000 AALP_AA4G000500 AALP_AA4G001700 AALP_AA4G002300 AALP_AA4G002400 AALP_AA4G006600 AALP_AA4G007000 AALP_AA4G009000 AALP_AA4G009900 AALP_AA4G011200 AALP_AA4G012000
AALP_AA4G013400 AALP_AA4G014000 AALP_AA4G014300 AALP_AA4G015000 AALP_AA4G016000 AALP_AA4G016800 AALP_AA4G017200 AALP_AA4G017500 AALP_AA4G018000 AALP_AA4G018600 AALP_AA4G018900 AALP_AA4G019000 AALP_AA4G021000 AALP_AA4G021500 AALP_AA4G022000 AALP_AA4G023000 AALP_AA4G026800 AALP_AA4G027300 AALP_AA4G028000 AALP_AA4G028800 AALP_AA4G028900 AALP_AA4G029100 AALP_AA4G031100 AALP_AA4G032600 AALP_AA4G033100
AALP_AA4G033200 AALP_AA4G034800 AALP_AA4G037100 AALP_AA4G037200 AALP_AA4G037600 AALP_AA4G039100 AALP_AA4G043700 AALP_AA4G043900 AALP_AA4G044600 AALP_AA4G045400 AALP_AA4G045500 AALP_AA4G046700 AALP_AA4G046800 AALP_AA4G048900 AALP_AA4G049000 AALP_AA4G050400 AALP_AA4G050500 AALP_AA4G050600 AALP_AA4G052800 AALP_AA4G053400 AALP_AA4G053700 AALP_AA4G055000 AALP_AA4G055400 AALP_AA4G055600 AALP_AA4G056900
AALP_AA4G057800 AALP_AA4G058900 AALP_AA4G060700 AALP_AA4G061100 AALP_AA4G061500 AALP_AA4G063300 AALP_AA4G066000 AALP_AA4G066200 AALP_AA4G066300 AALP_AA4G066500 AALP_AA4G066900 AALP_AA4G067000 AALP_AA4G067200 AALP_AA4G067300 AALP_AA4G071100 AALP_AA4G072500 AALP_AA4G075200 AALP_AA4G076000 AALP_AA4G076800 AALP_AA4G077300 AALP_AA4G077900 AALP_AA4G080500 AALP_AA4G082200 AALP_AA4G082300 AALP_AA4G083000
AALP_AA4G083300 AALP_AA4G084000 AALP_AA4G085100 AALP_AA4G085600 AALP_AA4G086800 AALP_AA4G087900 AALP_AA4G088500 AALP_AA4G089200 AALP_AA4G090300 AALP_AA4G091200 AALP_AA4G091400 AALP_AA4G092300 AALP_AA4G093100 AALP_AA4G093700 AALP_AA4G094500 AALP_AA4G096400 AALP_AA4G096900 AALP_AA4G097400 AALP_AA4G097500 AALP_AA4G099500 AALP_AA4G099600 AALP_AA4G100400 AALP_AA4G100700 AALP_AA4G101100 AALP_AA4G101500
AALP_AA4G102500 AALP_AA4G104400 AALP_AA4G104500 AALP_AA4G104900 AALP_AA4G106000 AALP_AA4G107100 AALP_AA4G107700 AALP_AA4G107900 AALP_AA4G108100 AALP_AA4G110300 AALP_AA4G110900 AALP_AA4G113900 AALP_AA4G114300 AALP_AA4G114800 AALP_AA4G115000 AALP_AA4G115100 AALP_AA4G116800 AALP_AA4G117800 AALP_AA4G118700 AALP_AA4G118900 AALP_AA4G123000 AALP_AA4G123100 AALP_AA4G123900 AALP_AA4G124400 AALP_AA4G124700
AALP_AA4G125600 AALP_AA4G125800 AALP_AA4G127100 AALP_AA4G127400 AALP_AA4G127500 AALP_AA4G128700 AALP_AA4G129800 AALP_AA4G130400 AALP_AA4G130600 AALP_AA4G131000 AALP_AA4G131200 AALP_AA4G131700 AALP_AA4G132400 AALP_AA4G133600 AALP_AA4G134700 AALP_AA4G135400 AALP_AA4G135600 AALP_AA4G136400 AALP_AA4G137600 AALP_AA4G138400 AALP_AA4G138700 AALP_AA4G139200 AALP_AA4G139400 AALP_AA4G142400 AALP_AA4G144700
AALP_AA4G145900 AALP_AA4G147500 AALP_AA4G147700 AALP_AA4G148500 AALP_AA4G149500 AALP_AA4G149600 AALP_AA4G150500 AALP_AA4G150600 AALP_AA4G150800 AALP_AA4G151200 AALP_AA4G152400 AALP_AA4G152600 AALP_AA4G153100 AALP_AA4G153200 AALP_AA4G153300 AALP_AA4G157200 AALP_AA4G159500 AALP_AA4G159700 AALP_AA4G160300 AALP_AA4G160800 AALP_AA4G161200 AALP_AA4G161600 AALP_AA4G162300 AALP_AA4G162500 AALP_AA4G163700
AALP_AA4G163900 AALP_AA4G164000 AALP_AA4G164100 AALP_AA4G164200 AALP_AA4G164300 AALP_AA4G164900 AALP_AA4G165500 AALP_AA4G166000 AALP_AA4G166600 AALP_AA4G167000 AALP_AA4G167300 AALP_AA4G167400 AALP_AA4G167600 AALP_AA4G168400 AALP_AA4G170200 AALP_AA4G170300 AALP_AA4G170500 AALP_AA4G170900 AALP_AA4G172300 AALP_AA4G172700 AALP_AA4G172800 AALP_AA4G174100 AALP_AA4G174700 AALP_AA4G175500 AALP_AA4G176800
AALP_AA4G180600 AALP_AA4G181000 AALP_AA4G182400 AALP_AA4G183200 AALP_AA4G183800 AALP_AA4G183900 AALP_AA4G184100 AALP_AA4G187700 AALP_AA4G188000 AALP_AA4G189100 AALP_AA4G190600 AALP_AA4G191200 AALP_AA4G192000 AALP_AA4G193600 AALP_AA4G193900 AALP_AA4G195800 AALP_AA4G196100 AALP_AA4G197000 AALP_AA4G198200 AALP_AA4G199100 AALP_AA4G200000 AALP_AA4G201100 AALP_AA4G202100 AALP_AA4G202200 AALP_AA4G202300
AALP_AA4G202800 AALP_AA4G203300 AALP_AA4G205700 AALP_AA4G205900 AALP_AA4G206200 AALP_AA4G206400 AALP_AA4G207000 AALP_AA4G207900 AALP_AA4G208500 AALP_AA4G208600 AALP_AA4G209100 AALP_AA4G209700 AALP_AA4G210300 AALP_AA4G211400 AALP_AA4G211600 AALP_AA4G212100 AALP_AA4G212500 AALP_AA4G212900 AALP_AA4G213400 AALP_AA4G213600 AALP_AA4G214000 AALP_AA4G215600 AALP_AA4G216700 AALP_AA4G218900 AALP_AA4G219300
AALP_AA4G219400 AALP_AA4G220400 AALP_AA4G222200 AALP_AA4G223500 AALP_AA4G223900 AALP_AA4G225100 AALP_AA4G226500 AALP_AA4G228300 AALP_AA4G230600 AALP_AA4G231200 AALP_AA4G231300 AALP_AA4G233300 AALP_AA4G235600 AALP_AA4G236900 AALP_AA4G237000 AALP_AA4G237800 AALP_AA4G238300 AALP_AA4G238400 AALP_AA4G238700 AALP_AA4G239100 AALP_AA4G239200 AALP_AA4G239900 AALP_AA4G240200 AALP_AA4G240400 AALP_AA4G241300
AALP_AA4G241400 AALP_AA4G243300 AALP_AA4G244100 AALP_AA4G244600 AALP_AA4G244900 AALP_AA4G246100 AALP_AA4G248200 AALP_AA4G250300 AALP_AA4G252000 AALP_AA4G255000 AALP_AA4G255800 AALP_AA4G256600 AALP_AA4G258000 AALP_AA4G259500 AALP_AA4G262700 AALP_AA4G262900 AALP_AA4G263500 AALP_AA4G264300 AALP_AA4G264400 AALP_AA4G264900 AALP_AA4G267400 AALP_AA4G268100 AALP_AA4G268200 AALP_AA4G268900 AALP_AA4G270700
AALP_AA4G271600 AALP_AA4G272300 AALP_AA5G001100 AALP_AA5G001300 AALP_AA5G001400 AALP_AA5G004300 AALP_AA5G004900 AALP_AA5G006200 AALP_AA5G006900 AALP_AA5G007200 AALP_AA5G008000 AALP_AA5G008100 AALP_AA5G009800 AALP_AA5G010500 AALP_AA5G011700 AALP_AA5G011800 AALP_AA5G012000 AALP_AA5G012500 AALP_AA5G013900 AALP_AA5G014000 AALP_AA5G014100 AALP_AA5G017700 AALP_AA5G021000 AALP_AA5G022100 AALP_AA5G022200
AALP_AA5G022400 AALP_AA5G023100 AALP_AA5G024200 AALP_AA5G025600 AALP_AA5G028100 AALP_AA5G029100 AALP_AA5G029200 AALP_AA5G029500 AALP_AA5G031200 AALP_AA5G032500 AALP_AA5G032900 AALP_AA5G033900 AALP_AA5G034000 AALP_AA5G036200 AALP_AA5G036400 AALP_AA5G036600 AALP_AA5G036700 AALP_AA5G040100 AALP_AA5G040700 AALP_AA5G041100 AALP_AA5G041500 AALP_AA5G041800 AALP_AA5G041900 AALP_AA5G044000 AALP_AA5G044100
AALP_AA5G045900 AALP_AA5G046200 AALP_AA5G047200 AALP_AA5G047300 AALP_AA5G048000 AALP_AA5G048700 AALP_AA5G048800 AALP_AA5G049100 AALP_AA5G049500 AALP_AA5G049900 AALP_AA5G050400 AALP_AA5G050800 AALP_AA5G051400 AALP_AA5G051900 AALP_AA5G052000 AALP_AA5G052500 AALP_AA5G052900 AALP_AA5G055600 AALP_AA5G056100 AALP_AA5G056200 AALP_AA5G056400 AALP_AA5G056800 AALP_AA5G057100 AALP_AA5G057300 AALP_AA5G057400
AALP_AA5G058300 AALP_AA5G058600 AALP_AA5G061100 AALP_AA5G061300 AALP_AA5G063800 AALP_AA5G064200 AALP_AA5G064900 AALP_AA5G065100 AALP_AA5G068000 AALP_AA5G069900 AALP_AA5G071100 AALP_AA5G071500 AALP_AA5G071900 AALP_AA5G073800 AALP_AA5G075300 AALP_AA5G075600 AALP_AA5G077000 AALP_AA5G077800 AALP_AA5G078500 AALP_AA5G078700 AALP_AA5G078800 AALP_AA5G078900 AALP_AA5G079800 AALP_AA5G080600 AALP_AA5G082400
AALP_AA5G082800 AALP_AA5G082900 AALP_AA5G085100 AALP_AA5G085200 AALP_AA5G086000 AALP_AA5G086200 AALP_AA5G086700 AALP_AA5G087700 AALP_AA5G087900 AALP_AA5G088700 AALP_AA5G089000 AALP_AA5G089700 AALP_AA5G092000 AALP_AA5G092600 AALP_AA5G093400 AALP_AA5G093800 AALP_AA5G097500 AALP_AA5G098100 AALP_AA5G098400 AALP_AA5G098500 AALP_AA5G098800 AALP_AA5G099800 AALP_AA5G101400 AALP_AA5G101500 AALP_AA5G102200
AALP_AA5G104300 AALP_AA5G105200 AALP_AA5G105400 AALP_AA5G105800 AALP_AA5G109100 AALP_AA5G109500 AALP_AA5G111100 AALP_AA5G111600 AALP_AA5G111800 AALP_AA5G111900 AALP_AA5G112300 AALP_AA5G113900 AALP_AA5G115500 AALP_AA5G115600 AALP_AA5G116300 AALP_AA5G116500 AALP_AA5G117500 AALP_AA5G118100 AALP_AA5G120400 AALP_AA5G120500 AALP_AA5G121300 AALP_AA5G122100 AALP_AA5G122500 AALP_AA5G122600 AALP_AA5G122800
AALP_AA5G124000 AALP_AA5G126300 AALP_AA5G127100 AALP_AA5G127300 AALP_AA5G132000 AALP_AA5G132300 AALP_AA5G132800 AALP_AA5G133000 AALP_AA5G134100 AALP_AA5G134200 AALP_AA5G134400 AALP_AA5G134900 AALP_AA5G135300 AALP_AA5G136500 AALP_AA5G137000 AALP_AA5G137300 AALP_AA5G137400 AALP_AA5G137900 AALP_AA5G138000 AALP_AA5G139400 AALP_AA5G141800 AALP_AA5G142400 AALP_AA5G143400 AALP_AA5G143600 AALP_AA5G145500
AALP_AA5G145600 AALP_AA5G145800 AALP_AA5G146600 AALP_AA5G147100 AALP_AA5G150100 AALP_AA5G150200 AALP_AA5G150600 AALP_AA5G150700 AALP_AA5G151500 AALP_AA5G152000 AALP_AA5G152200 AALP_AA5G153000 AALP_AA5G153500 AALP_AA5G154400 AALP_AA5G155800 AALP_AA5G156500 AALP_AA5G156800 AALP_AA5G159100 AALP_AA5G159300 AALP_AA5G160000 AALP_AA5G160200 AALP_AA5G161500 AALP_AA5G162500 AALP_AA5G163100 AALP_AA5G163200
AALP_AA5G164300 AALP_AA5G164400 AALP_AA5G167300 AALP_AA5G169500 AALP_AA5G169800 AALP_AA5G170000 AALP_AA5G170200 AALP_AA5G170300 AALP_AA5G170500 AALP_AA5G171100 AALP_AA5G171400 AALP_AA5G172100 AALP_AA5G173300 AALP_AA5G173700 AALP_AA5G174200 AALP_AA5G174800 AALP_AA5G175000 AALP_AA5G176000 AALP_AA5G176400 AALP_AA5G176600 AALP_AA5G177300 AALP_AA5G179500 AALP_AA5G179700 AALP_AA5G181100 AALP_AA5G182400
AALP_AA5G183900 AALP_AA5G186800 AALP_AA5G188200 AALP_AA5G188500 AALP_AA5G188900 AALP_AA5G189300 AALP_AA5G189400 AALP_AA5G191100 AALP_AA5G193800 AALP_AA5G195100 AALP_AA5G195900 AALP_AA5G196100 AALP_AA5G196700 AALP_AA5G197300 AALP_AA5G197500 AALP_AA5G199700 AALP_AA5G199800 AALP_AA5G200800 AALP_AA5G201600 AALP_AA5G202500 AALP_AA5G202600 AALP_AA5G202900 AALP_AA5G203000 AALP_AA5G206700 AALP_AA5G207800
AALP_AA5G208000 AALP_AA5G208100 AALP_AA5G208300 AALP_AA5G208700 AALP_AA5G209000 AALP_AA5G210100 AALP_AA5G210400 AALP_AA5G210500 AALP_AA5G211300 AALP_AA5G211400 AALP_AA5G211800 AALP_AA5G212200 AALP_AA5G212300 AALP_AA5G213600 AALP_AA5G214900 AALP_AA5G218500 AALP_AA5G219700 AALP_AA5G220000 AALP_AA5G220100 AALP_AA5G221100 AALP_AA5G222200 AALP_AA5G222300 AALP_AA5G222600 AALP_AA5G223900 AALP_AA5G224500
